# ABC transporters - Mangifera indica (mango)
KEGG pathway minc02010
Organism: Mangifera indica (mango) (Eukaryotes > Plants > Eudicots > Sumac family)
The steps and any description are KEGG's general ones. This genome's genes are matched to them by orthology.
Class: Environmental Information Processing > Membrane transport

Genes
* 123225725: ATP-binding cassette, subfamily A (ABC1), member 3 [K05643]
* 123225594: ATP-binding cassette, subfamily B (MDR/TAP), member 10 [K05657]
* 123192226: ABC transporter B family member 9-like [K05658; EC 7.6.2.2]
* 123192879: ABC transporter B family member 20 [K05658; EC 7.6.2.2]
* 123195212: putative ABC transporter B family member 8 isoform X1 [K05658; EC 7.6.2.2]
* 123197319: ABC transporter B family member 15-like isoform X1 [K05658; EC 7.6.2.2]
* 123197454: ABC transporter B family member 15-like [K05658; EC 7.6.2.2]
* 123198155: ABC transporter B family member 19 [K05658; EC 7.6.2.2]
* 123198225: ABC transporter B family member 15-like [K05658; EC 7.6.2.2]
* 123198392: LOW QUALITY PROTEIN: ABC transporter B family member 15-like [K05658; EC 7.6.2.2]
* 123200005: putative multidrug resistance protein [K05658; EC 7.6.2.2]
* 123202140: ABC transporter B family member 1-like [K05658; EC 7.6.2.2]
* 123208710: putative multidrug resistance protein [K05658; EC 7.6.2.2]
* 123209586: ABC transporter B family member 11-like [K05658; EC 7.6.2.2]
* 123211038: ABC transporter B family member 19-like [K05658; EC 7.6.2.2]
* 123215253: ABC transporter B family member 11-like [K05658; EC 7.6.2.2]
* 123218031: ABC transporter B family member 9-like [K05658; EC 7.6.2.2]
* 123219648: ABC transporter B family member 19-like [K05658; EC 7.6.2.2]
* 123220113: LOW QUALITY PROTEIN: ABC transporter B family member 11-like [K05658; EC 7.6.2.2]
* 123220767: ABC transporter B family member 19-like [K05658; EC 7.6.2.2]
* 123221579: LOW QUALITY PROTEIN: ABC transporter B family member 11-like [K05658; EC 7.6.2.2]
* 123221659: ABC transporter B family member 21-like [K05658; EC 7.6.2.2]
* 123222315: ABC transporter B family member 2-like [K05658; EC 7.6.2.2]
* 123223798: ABC transporter B family member 11-like [K05658; EC 7.6.2.2]
* 123223951: ABC transporter B family member 1 [K05658; EC 7.6.2.2]
* 123225062: ABC transporter B family member 19-like [K05658; EC 7.6.2.2]
* 123227462: ABC transporter B family member 20-like [K05658; EC 7.6.2.2]
* 123229402: ABC transporter B family member 13-like [K05658; EC 7.6.2.2]
* 123210132: ATP-binding cassette, subfamily B (MDR/TAP), member 7 [K05662]
* 123209022: ABC transporter C family member 3-like [K05666]
* 123212094: ATP-binding cassette, subfamily C (CFTR/MRP), member 10 [K05674]
* 123192517: ABC transporter G family member 6-like [K05681]
* 123193809: ABC transporter G family member 26 [K05681]
* 123195514: ABC transporter G family member 11 [K05681]
* 123195602: ABC transporter G family member STR-like [K05681]
* 123195806: ABC transporter G family member 10-like [K05681]
* 123197780: ABC transporter G family member 14-like [K05681]
* 123198677: ABC transporter G family member 5-like [K05681]
* 123199133: ABC transporter G family member 1-like [K05681]
* 123202776: ABC transporter G family member 25-like [K05681]
* 123204442: ABC transporter G family member STR-like [K05681]
* 123205580: ABC transporter G family member 5-like [K05681]
* 123208376: ABC transporter G family member 15-like [K05681]
* 123208732: ABC transporter G family member STR2-like [K05681]
* 123209609: ABC transporter G family member 23 [K05681]
* 123213036: ABC transporter G family member 21 [K05681]
* 123213228: LOW QUALITY PROTEIN: ABC transporter G family member 1-like [K05681]
* 123214251: LOW QUALITY PROTEIN: ABC transporter G family member 1-like [K05681]
* 123217022: ABC transporter G family member 21-like [K05681]
* 123217158: ABC transporter G family member 7 isoform X1 [K05681]
* 123225120: ABC transporter G family member 4-like [K05681]
* 123225355: ABC transporter G family member 14-like [K05681]
* 123225359: ABC transporter G family member 13-like [K05681]
* 123226245: ABC transporter G family member 20-like [K05681]
* 123227712: ABC transporter G family member 6-like [K05681]
* 123228210: ABC transporter G family member 22 isoform X1 [K05681]
* 123228975: ABC transporter G family member 25-like isoform X1 [K05681]
* 123229205: ABC transporter G family member 22-like [K05681]
* 123194068: ABC transporter G family member 32-like isoform X1 [K08711]
* 123197794: pleiotropic drug resistance protein 3-like [K08711]
* 123207759: pleiotropic drug resistance protein 1-like [K08711]
* 123210548: ABC transporter G family member 36-like [K08711]
* 123220460: pleiotropic drug resistance protein 3-like [K08711]
* 123221379: pleiotropic drug resistance protein 3-like isoform X1 [K08711]
* 123199047: ABC transporter D family member 1-like [K25819; EC 7.6.2.4]
* 123222468: ABC transporter D family member 1-like isoform X1 [K25819; EC 7.6.2.4]
